Glycolate biosynthesis in Brenneria alni

Class: Organic acid metabolism. Proteins placed by automatic annotation (unreviewed entries).

Sub-pathway: glycolate from 2-phosphoglycolate
Step 1 of 1: phosphoglycolate phosphatase (EC 3.1.3.18). Genes: BIY29_07660 (A0A421DPZ6)
  2-phosphoglycolate + H2O = glycolate + phosphate [RHEA:14369]
